23S rRNA modification in Halovivax ruber XH-70

Genome GCF_000328525.1 (Euryarchaeota); 1 of 12 orthologous groups present.

- RlmE, 23S rRNA U2552 (ribose-2'-O)-methylase RlmE/FtsJ (COG0293; EC 2.1.1.166): HALRU_RS13880 (WP_015302018.1, 269 aa)
  uridine(2552) in 23S rRNA + S-adenosyl-L-methionine = 2'-O-methyluridine(2552) in 23S rRNA + S-adenosyl-L-homocysteine + H(+)
Not found in this genome: RlmF (COG3129), RlmH (COG1576), RlmJ (COG2961), RlmK (COG1092), RlmL (COG0116), RlmM (COG2933), RlmN (COG0820), RlhA (COG0826), RluA (COG0564), MrnC (COG1939), YhaM (COG3481)
